A KEGG organism pathway
Organism: Photobacterium atrarenae (Prokaryotes > Bacteria > other Gammaproteobacteria > Photobacterium)
Derived from the reference map by orthology, which does not show that the pathway is active here.
Only part of this genome's gene assignments is listed here.

Reactions
  Propenoyl-CoA <=> 3-Hydroxypropionyl-CoA. 3-Hydroxypropionyl-CoA <=> Propenoyl-CoA + H2O (R03045, EC 4.2.1.17). Catalysed by 3-hydroxyacyl-CoA dehydrogenase / enoyl-CoA hydratase / 3-hydroxybutyryl-CoA epimerase: fadJ (NNL38_04035); 3-hydroxyacyl-CoA dehydrogenase / enoyl-CoA hydratase / 3-hydroxybutyryl-CoA epimerase / enoyl-CoA isomerase: fadB (NNL38_00085).
  3-Oxopropanoate => Acetyl-CoA. 3-Oxopropanoate + CoA + NAD+ <=> Acetyl-CoA + CO2 + NADH + H+ (R00705, EC 1.2.1.18, 1.2.1.27). Catalysed by malonate-semialdehyde dehydrogenase (acetylating) / methylmalonate-semialdehyde dehydrogenase: NNL38_16125, NNL38_19430, NNL38_22740.
  3-Oxopropanoate => Acetyl-CoA. 3-Oxopropanoate + CoA + NADP+ <=> Acetyl-CoA + CO2 + NADPH + H+ (R00706, EC 1.2.1.18). Catalysed by malonate-semialdehyde dehydrogenase (acetylating) / methylmalonate-semialdehyde dehydrogenase: NNL38_16125, NNL38_19430, NNL38_22740.
  3-Oxopropanoate <=> beta-Alanine. L-Alanine + 3-Oxopropanoate <=> Pyruvate + beta-Alanine (R00907, EC 2.6.1.18). Catalysed by beta-alanine--pyruvate transaminase: NNL38_19425, NNL38_20645.
  beta-Alanine => Pantothenate. ATP + (R)-Pantoate + beta-Alanine <=> AMP + Diphosphate + Pantothenate (R02473, EC 6.3.2.1). Catalysed by pantoate--beta-alanine ligase: panC (NNL38_01990).
  3-Aminopropanal => beta-Alanine. 3-Aminopropanal + NAD+ + H2O <=> beta-Alanine + NADH + H+ (R00904, EC 1.2.1.3). Catalysed by aldehyde dehydrogenase (NAD+): NNL38_08125.
  4-Aminobutyraldehyde => 4-Aminobutanoate. 4-Aminobutyraldehyde + NAD+ + H2O <=> 4-Aminobutanoate + NADH + H+ (R02549, EC 1.2.1.3). Catalysed by aldehyde dehydrogenase (NAD+): NNL38_08125.

Name of this pathway: beta-Alanine metabolism - Photobacterium atrarenae
KEGG pathway pate00410
Class: Metabolism > Metabolism of other amino acids
